beta-Alanine metabolism - Abyssicoccus albus
KEGG pathway sbac00410
Organism: Abyssicoccus albus (Prokaryotes > Bacteria > Bacilli > Abyssicoccus)
Projected from a reference pathway through KEGG orthologs, so not all of it need apply to this organism.
Class: Metabolism > Metabolism of other amino acids

## Reactions
  beta-Alanine => Pantothenate. ATP + (R)-Pantoate + beta-Alanine <=> AMP + Diphosphate + Pantothenate (R02473, EC 6.3.2.1). Catalysed by pantoate--beta-alanine ligase: BVH56_04680.
  L-Aspartate => beta-Alanine. L-Aspartate <=> beta-Alanine + CO2 (R00489, EC 4.1.1.11). Catalysed by aspartate 1-decarboxylase: BVH56_04675.
  3-Aminopropanal => beta-Alanine. 3-Aminopropanal + NAD+ + H2O <=> beta-Alanine + NADH + H+ (R00904, EC 1.2.1.3). Catalysed by aldehyde dehydrogenase (NAD+): BVH56_00400, BVH56_01200, BVH56_03055.
  4-Aminobutyraldehyde => 4-Aminobutanoate. 4-Aminobutyraldehyde + NAD+ + H2O <=> 4-Aminobutanoate + NADH + H+ (R02549, EC 1.2.1.3). Catalysed by aldehyde dehydrogenase (NAD+): BVH56_00400, BVH56_01200, BVH56_03055.
